Organism: Homo sapiens
Evidence: text mining, prediction, high-throughput screens or automatic expansion of pathway diagrams; not curated as such by hand

Text-mined or predicted regulation:
- Transcription factors without a cited paper, each regulates transcription of [this gene product]: ETS1, FOXA1 [PAZAR, DoRothEA confidence D]; MITF [HOCOMOCO, PAZAR, DoRothEA confidence C]

Target: GUF1
Identifier: Q8N442
Protein name: Translation factor GUF1, mitochondrial